Histidine biosynthesis in Halocatena salina AD-1

Genome GCF_023115355.1 (Euryarchaeota); 9 of 11 orthologous groups present.

- PrsA, Phosphoribosylpyrophosphate synthetase (COG0462; EC 2.7.6.1): MW046_RS09525 (WP_247992873.1, 281 aa)
- HisG, ATP phosphoribosyltransferase (COG0040; EC 2.4.2.17): MW046_RS08595 (WP_247992704.1, 281 aa)
- HisI1, Phosphoribosyl-AMP cyclohydrolase (COG0139; EC 3.5.4.19): MW046_RS04245 (WP_247994324.1, 131 aa)
- HisA, Phosphoribosylformimino-5-aminoimidazole carboxamide ribonucleotide (ProFAR) isomerase (COG0106; EC 5.3.1.16): MW046_RS08230 (WP_247992636.1, 240 aa)
- HisF, Imidazole glycerol-phosphate, synthase subunit (COG0107; EC 4.3.2.10): MW046_RS00785 (WP_247993673.1, 271 aa)
- HisH, Imidazole glycerol-phosphate synthase, glutamine amidotransferase subunit (COG0118; EC 4.3.2.10): MW046_RS04085 (WP_247994296.1, 212 aa)
- HisB2, Imidazole glycerol-phosphate dehydratase (COG0131; EC 4.2.1.19): MW046_RS06520 (WP_247992331.1, 195 aa)
- HIS2, Histidinol phosphatase, PHP family (COG1387; EC 3.1.3.15): MW046_RS10655 (WP_247994768.1, 582 aa)
- HisD, Histidinol dehydrogenase (COG0141; EC 1.1.1.23): MW046_RS11830 (WP_247993310.1, 423 aa)
Not found in this genome: HisI2 (COG0140), HisB1/GmhB (COG0241)
